Glyoxylate and dicarboxylate metabolism - Myotis davidii (David's myotis)
KEGG pathway myd00630
Organism: Myotis davidii (David's myotis) (Eukaryotes > Animals > Mammals > Chiroptera)
Genes are placed on KEGG's reference pathway by orthology. The organism may not use every step.
Class: Metabolism > Carbohydrate metabolism

Propanoyl-CoA metabolism, propanoyl-CoA => succinyl-CoA (module M00741, complete in this genome)
1. Propanoyl-CoA => (S)-Methylmalonyl-CoA. ATP + Propanoyl-CoA + HCO3- <=> ADP + Orthophosphate + (S)-Methylmalonyl-CoA (R01859, EC 6.4.1.3). Catalysed by propionyl-CoA carboxylase alpha subunit: PCCA (102763496); propionyl-CoA carboxylase beta subunit: PCCB (102753857).
2. (S)-Methylmalonyl-CoA => (R)-Methylmalonyl-CoA. (R)-Methylmalonyl-CoA <=> (S)-Methylmalonyl-CoA (R02765, EC 5.1.99.1). Catalysed by methylmalonyl-CoA/ethylmalonyl-CoA epimerase: MCEE (102765907).
3. (R)-Methylmalonyl-CoA <=> Succinyl-CoA (R00833, EC 5.4.99.2). Catalysed by methylmalonyl-CoA mutase: MMUT (102756178).

Photorespiration (module M00532, partly present)
1. D-Ribulose 1,5-bisphosphate => 2-Phosphoglycolate + 3-Phospho-D-glycerate. Reaction R03140. No gene is listed for this step.
2. 2-Phosphoglycolate => Glycolate. 2-Phosphoglycolate + H2O <=> Glycolate + Orthophosphate (R01334, EC 3.1.3.18). Catalysed by phosphoglycolate phosphatase: PGP (102769207).
3. Glycolate + Oxygen <=> Glyoxylate + Hydrogen peroxide (R00475, EC 1.1.3.15). Catalysed by (S)-2-hydroxy-acid oxidase: HAO2 (102773058), HAO1 (102775501).
4. Hydrogen peroxide => Oxygen. 2 Hydrogen peroxide <=> Oxygen + 2 H2O (R00009, EC 1.11.1.6). Catalysed by catalase: CAT (102769660).
5. From the product of step 3: Glyoxylate + L-Glutamate => 2-Oxoglutarate + Glycine. Glycine + 2-Oxoglutarate <=> Glyoxylate + L-Glutamate (R00372, EC 2.6.1.44). Catalysed by alanine-glyoxylate transaminase / (R)-3-amino-2-methylpropionate-pyruvate transaminase: AGXT2 (102773052); alanine-glyoxylate transaminase / serine-glyoxylate transaminase / serine-pyruvate transaminase: AGXT (102764532).
- Alternative to step 5: Glyoxylate => Glycine. L-Alanine + Glyoxylate <=> Pyruvate + Glycine (R00369, EC 2.6.1.44). Catalysed by alanine-glyoxylate transaminase / (R)-3-amino-2-methylpropionate-pyruvate transaminase: AGXT2; alanine-glyoxylate transaminase / serine-glyoxylate transaminase / serine-pyruvate transaminase: AGXT.
6. Glycine => L-Serine. 5,10-Methylenetetrahydrofolate + Glycine + H2O <=> Tetrahydrofolate + L-Serine (R00945, EC 2.1.2.1). Catalysed by glycine hydroxymethyltransferase: SHMT1 (102763738), SHMT2 (102768703).
7. L-Serine + Glyoxylate <=> Hydroxypyruvate + Glycine (R00588, EC 2.6.1.45). Catalysed by alanine-glyoxylate transaminase / serine-glyoxylate transaminase / serine-pyruvate transaminase: AGXT.
8. Hydroxypyruvate => D-Glycerate. D-Glycerate + NAD+ <=> Hydroxypyruvate + NADH + H+ (R01388, EC 1.1.1.81). Catalysed by glyoxylate/hydroxypyruvate reductase: GRHPR (102768028). Alternatively: D-Glycerate + NADP+ <=> Hydroxypyruvate + NADPH + H+ (R01392, EC 1.1.1.79, 1.1.1.81). Catalysed by glyoxylate/hydroxypyruvate reductase: GRHPR.
9. D-Glycerate => 3-Phospho-D-glycerate. Reaction R01514. No gene is listed for this step.
10. From the product of step 7: Glycine => Ammonia. Glycine + Tetrahydrofolate + NAD+ <=> 5,10-Methylenetetrahydrofolate + Ammonia + CO2 + NADH + H+ (R01221, EC 1.4.1.27). Catalysed by glycine cleavage system P protein (glycine dehydrogenase): GLDC (102768967); dihydrolipoyl dehydrogenase: DLD (102774631); glycine cleavage system T protein (aminomethyltransferase): AMT (102767893); glycine cleavage system H protein: 102754084, GCSH (102771680).

Glyoxylate cycle (module M00012, partly present)
1. Acetyl-CoA + Oxaloacetate <=> Citrate. Citrate + CoA <=> Acetyl-CoA + H2O + Oxaloacetate (R00351, EC 2.3.3.1). Catalysed by citrate synthase: CS (102764521).
2. Citrate <=> cis-Aconitate. Citrate <=> cis-Aconitate + H2O (R01325, EC 4.2.1.3). Catalysed by aconitate hydratase: ACO1 (102757696), ACO2 (102758056).
3. cis-Aconitate <=> Isocitrate. Isocitrate <=> cis-Aconitate + H2O (R01900, EC 4.2.1.3). Catalysed by aconitate hydratase: ACO1, ACO2.
4. Isocitrate => Glyoxylate. Reaction R00479. No gene is listed for this step.
5. Acetyl-CoA + Glyoxylate => (S)-Malate. Reaction R00472 or R00473 then R10612. No gene is listed for this step.
6. (S)-Malate <=> Oxaloacetate. (S)-Malate + NAD+ <=> Oxaloacetate + NADH + H+ (R00342, EC 1.1.1.37). Catalysed by malate dehydrogenase: MDH1 (102758532); malate dehydrogenase: MDH2 (102765341).

Further reactions
- Acetyl-CoA => Acetoacetyl-CoA. 2 Acetyl-CoA <=> CoA + Acetoacetyl-CoA (R00238, EC 2.3.1.9). Catalysed by acetyl-CoA C-acetyltransferase: ACAT2 (102756266), ACAT1 (102764115).
- (2S)-Ethylmalonyl-CoA <=> (2R)-Ethylmalonyl-CoA (R09979, EC 5.1.99.1). Catalysed by methylmalonyl-CoA/ethylmalonyl-CoA epimerase: MCEE.
- Glycolate <=> Glyoxylate. Glycolate + NADP+ <=> Glyoxylate + NADPH + H+ (R00465, EC 1.1.1.79). Catalysed by glyoxylate/hydroxypyruvate reductase: GRHPR.
- L-Glutamate => L-Glutamine. ATP + L-Glutamate + Ammonia <=> ADP + Orthophosphate + L-Glutamine (R00253, EC 6.3.1.2). Catalysed by glutamine synthetase: GLUL (102754853).
- Hydroxypyruvate <=> 2-Hydroxy-3-oxopropanoate (R01394, EC 5.3.1.22). Catalysed by hydroxypyruvate isomerase: HYI (102770861).
- D-Glycerate => 2-Phospho-D-glycerate. D-Glycerate + ATP <=> 2-Phospho-D-glycerate + ADP (R08572, EC 2.7.1.165). Catalysed by glycerate 2-kinase: GLYCTK (102768474).
- Acetate => Acetyl-CoA. ATP + Acetate + CoA <=> AMP + Diphosphate + Acetyl-CoA (R00235, EC 6.2.1.1). Catalysed by acetyl-CoA synthetase: ACSS1 (102762213), ACSS2 (102764737).
- 4-Hydroxy-2-oxoglutarate <=> Pyruvate + Glyoxylate (R00470, EC 4.1.3.16). Catalysed by 4-hydroxy-2-oxoglutarate aldolase: HOGA1 (102768587).
- N-Formylderivatives => Formate. L-Formylkynurenine + H2O <=> Formate + L-Kynurenine (R01959, EC 3.5.1.9). Catalysed by arylformamidase: AFMID (102766391).

Modules complete in this genome
- Propanoyl-CoA metabolism, propanoyl-CoA => succinyl-CoA (M00741)
- Glycine cleavage system (M00621)
